A KEGG organism pathway
Organism: Streptomyces thermocarboxydus K155
The steps and any description are KEGG's general ones. This genome's genes are matched to them by orthology.
Only part of this genome's gene assignments is listed here.

Reactions:
Phosphoenolpyruvate => Pyruvate. ATP + Pyruvate <=> ADP + Phosphoenolpyruvate (R00200, EC 2.7.1.40). Catalysed by pyruvate kinase: pyk (AY578_08085), pyk (AY578_22880).
Pyruvate + Thiamin diphosphate => 2-(alpha-Hydroxyethyl)thiamine diphosphate. Pyruvate + Thiamin diphosphate <=> 2-(alpha-Hydroxyethyl)thiamine diphosphate + CO2 (R00014, EC 1.2.4.1). Catalysed by pyruvate dehydrogenase E1 component: aceE (AY578_08915), aceE (AY578_09810).
2-(alpha-Hydroxyethyl)thiamine diphosphate + Enzyme N6-(lipoyl)lysine <=> [Dihydrolipoyllysine-residue acetyltransferase] S-acetyldihydrolipoyllysine + Thiamin diphosphate (R03270, EC 1.2.4.1). Catalysed by pyruvate dehydrogenase E1 component: aceE.
Enzyme N6-(dihydrolipoyl)lysine <=> Enzyme N6-(lipoyl)lysine. Enzyme N6-(dihydrolipoyl)lysine + NAD+ <=> Enzyme N6-(lipoyl)lysine + NADH + H+ (R07618, EC 1.8.1.4). Catalysed by dihydrolipoyl dehydrogenase: lpdA (AY578_08900).

Name of this pathway: Glycolysis / Gluconeogenesis - Streptomyces thermocarboxydus K155
KEGG pathway sthc00010
Class: Metabolism > Carbohydrate metabolism

Glycolysis is the process of converting glucose into pyruvate and generating small amounts of ATP (energy) and NADH (reducing power). It is a central pathway that produces important precursor metabolites: six-carbon compounds of glucose-6P and fructose-6P and three-carbon compounds of glycerone-P, glyceraldehyde-3P, glycerate-3P, phosphoenolpyruvate, and pyruvate. Acetyl-CoA, another important precursor metabolite, is produced by oxidative decarboxylation of pyruvate. When the enzyme genes of this pathway are examined in completely sequenced genomes, the reaction steps of three-carbon compounds from glycerone-P to pyruvate form a conserved core module, which is found in almost all organisms and which sometimes contains operon structures in bacterial genomes. Gluconeogenesis is a synthesis pathway of glucose from noncarbohydrate precursors. It is essentially a reversal of glycolysis with minor variations of alternative paths.
